Organism: Actinomadura syzygii. Proteins placed by automatic annotation (unreviewed entries).

Other members. Genes: hpnD (FXF65_32620, A0A5D0TX03), FXF65_29955 (A0A5D0TZI2), hpnD (FXF65_24735, A0A5D0U425)

Pathway: phytoene biosynthesis (carotenoid biosynthesis) in Actinomadura syzygii.
